EMBL GEMs Rickettsia felis URRWXCal2 URRWXCal2 California 2: Nucleotide Metabolism
Organism: Rickettsia felis URRWXCal2 URRWXCal2 California 2
3 reactions and 3 genes.
The model file names no subsystems; reactions are grouped by the subsystem or pathway that their identifiers have in BiGG, VMH, KEGG or MetaCyc, so a group may be only a fragment of its pathway.

1. Adenylate kinase (Inorganic triphosphate), EC 2.7.4.3
   AMP + Inorganic triphosphate <-> ADP + Diphosphate  (cytosol)
   Genes: WP_011270648.1

2. CTP synthase  NH3, EC 6.3.4.2
   ATP + Ammonium + UTP -> ADP + CTP + 2 H+ + Phosphate  (cytosol)
   Genes: WP_011270923.1

3. 5-Methylcytosine aminohydrolase, EC 3.5.4.1
   H+ + H2O + 5-Methylcytosine <-> Ammonium + Thymine  (cytosol)
   Genes: WP_011271619.1